Organism: Corynebacterium oculi. Proteins placed by automatic annotation (unreviewed entries).

Sub-pathway: L-serine from 3-phospho-D-glycerate
Step 1 of 3: phosphoglycerate dehydrogenase (EC 1.1.1.95); 2-oxoglutarate reductase (EC 1.1.1.399). Genes: serA (Cocul_01917, A0A0Q0UBY0)
  (2R)-3-phosphoglycerate + NAD(+) = 3-phosphooxypyruvate + NADH + H(+) [RHEA:12641]
  (R)-2-hydroxyglutarate + NAD(+) = 2-oxoglutarate + NADH + H(+) [RHEA:49612]
Step 2 of 3: phosphoserine transaminase (EC 2.6.1.52). Genes: serC (Cocul_01568, A0A0Q0YBT0)
  O-phospho-L-serine + 2-oxoglutarate = 3-phosphooxypyruvate + L-glutamate [RHEA:14329]
  4-(phosphooxy)-L-threonine + 2-oxoglutarate = (R)-3-hydroxy-2-oxo-4-phosphooxybutanoate + L-glutamate [RHEA:16573]
Step 3 of 3: phosphoserine phosphatase (EC 3.1.3.3). Genes: serB_1 (Cocul_00020, A0A0Q0YR69)
  O-phospho-L-serine + H2O = L-serine + phosphate [RHEA:21208]
  O-phospho-D-serine + H2O = D-serine + phosphate [RHEA:24873]

Pathway: L-serine biosynthesis (amino-acid biosynthesis) in Corynebacterium oculi.
